Fatty acid beta-oxidation in Mycobacterium intermedium

Class: Lipid metabolism. Proteins placed by automatic annotation (unreviewed entries).

Member: enoyl-CoA hydratase (EC 4.2.1.17). Genes: BST27_09945 (A0A1E3SC21)
  a (3S)-3-hydroxyacyl-CoA = a (2E)-enoyl-CoA + H2O [RHEA:16105]
  a 4-saturated-(3S)-3-hydroxyacyl-CoA = a (3E)-enoyl-CoA + H2O [RHEA:20724]
Member: 3-hydroxyacyl-CoA dehydrogenase (EC 1.1.1.35). Genes: BST27_10690 (A0A1E3S854)
  a (3S)-3-hydroxyacyl-CoA + NAD(+) = a 3-oxoacyl-CoA + NADH + H(+) [RHEA:22432]
Other members. Genes: BST27_28595 (A0A1E3SC93)
